pentose phosphate pathway (non-oxidative branch)

Organism: Arabidopsis thaliana Ler
Source: LerCyc enzyme list, placed on PMN pathways by enzyme name (computationally predicted pathway/genome database)

Identifier: NONOXIPENT-PWY
Pathway class: Pentose Phosphate Pathways
Part of: pentose phosphate pathway
Linked pathways: D-ribulose 5-phosphate -> pentose phosphate pathway (oxidative branch) I
Evidence in the reference record: experimental

Summary (from the reference record of this pathway):
General Information: The pentose phosphate pathway is an alternative way of oxidizing glucose. This oxidation is coupled with NADPH synthesis. The pathway has two primary reaction sequences: the pentose phosphate pathway (oxidative branch) I and the pentose phosphate pathway (non-oxidative branch). In the former, β-D-glucose 6-phosphate is oxidized to D-ribulose 5-phosphate; this step is the source of reducing equivalents for biosynthesis reactions in the shape of NADPH. The subsequent non-oxidative portion (the branch represented here) represents a series of transaldolase and transketolase reactions, in which D-ribulose 5-phosphate is converted into β-D-fructofuranose 6-phosphate and D-glyceraldehyde 3-phosphate. As a result this pathway is a source of reducing power and is also important for the conversion of hexoses to pentoses. This pathway is usually understood to be cytosolic. However, it was shown in spinach that the complete set of pentose phosphate pathway enzymes could be found in the chloroplasts of leaf cells, whereas only enzymes covering the first two steps of the pathway could be found in the cytosol [PMID 12228497]. Additional information on the pathway and its enzymatic regulation can be found in.

Reaction steps:
1. D-ribulose 5-phosphate <=> D-xylulose 5-phosphate (EC 5.1.3.1; RIBULP3EPIM-RXN)
   enzyme: ribulose-phosphate 3-epimerase, encoded by GENE-AXX17_AT3G00980, GENE-AXX17_AT5G60890, GENE-AXX17_AT1G56720
2. D-ribulose 5-phosphate <=> D-ribose 5-phosphate (EC 5.3.1.6; RIB5PISOM-RXN)
   enzyme: ribose-5-phosphate isomerase, encoded by GENE-AXX17_AT2G00270, GENE-AXX17_AT1G65300, GENE-AXX17_AT5G42650, GENE-AXX17_AT3G04360, GENE-AXX17_AT3G04260
3. D-ribose 5-phosphate + D-xylulose 5-phosphate <=> D-sedoheptulose 7-phosphate + D-glyceraldehyde 3-phosphate (EC 2.2.1.1; 1TRANSKETO-RXN)
   enzyme: transketolase, encoded by GENE-AXX17_AT3G55130, GENE-AXX17_AT4G00140, GENE-AXX17_AT2G42870
   follows step 1
4. D-sedoheptulose 7-phosphate + D-glyceraldehyde 3-phosphate <=> β-D-fructofuranose 6-phosphate + D-erythrose 4-phosphate (EC 2.2.1.2; TRANSALDOL-RXN)
   enzyme: transaldolase, encoded by GENE-AXX17_AT3G55130, GENE-AXX17_AT5G12840, GENE-AXX17_AT2G42870, GENE-AXX17_AT1G12600
5. D-erythrose 4-phosphate + D-xylulose 5-phosphate <=> β-D-fructofuranose 6-phosphate + D-glyceraldehyde 3-phosphate (EC 2.2.1.1; 2TRANSKETO-RXN)
   enzyme: transketolase, encoded by GENE-AXX17_AT3G55130, GENE-AXX17_AT4G00140, GENE-AXX17_AT2G42870

Genes (13): GENE-AXX17_AT3G00980, GENE-AXX17_AT5G60890, GENE-AXX17_AT1G56720, GENE-AXX17_AT2G00270, GENE-AXX17_AT1G65300, GENE-AXX17_AT5G42650, GENE-AXX17_AT3G04360, GENE-AXX17_AT3G04260, GENE-AXX17_AT3G55130, GENE-AXX17_AT4G00140, GENE-AXX17_AT2G42870, GENE-AXX17_AT5G12840, GENE-AXX17_AT1G12600
